AGORA2 Escherichia coli ERR2221222: Phenylalanine metabolism
Organism: Escherichia coli ERR2221222
15 reactions and 16 genes.

- D-Erythrose 4-phosphate + H2O + Phosphoenolpyruvate => 2-Dehydro-3-deoxy-D-arabino-heptonate 7-phosphate + phosphate in the cytosol. 3-deoxy-D-arabino-heptulosonate 7-phosphate synthetase (EC 4.1.2.15), encoded by unknown gene and (ERR2221222.contigs.RAST.CDS.136 or ERR2221222.contigs.RAST.CDS.772 or ERR2221222.contigs.RAST.CDS.4533 or ERR2221222.contigs.RAST.CDS.5063) and unknown gene.
- 2-Dehydro-3-deoxy-D-arabino-heptonate 7-phosphate => 3-Dehydroquinate + phosphate in the cytosol. 3-dehydroquinate synthase (EC 4.2.3.4), encoded by ERR2221222.contigs.RAST.CDS.1655.
- 3-Dehydroquinate => 3-Dehydroshikimate + H2O in the cytosol. 3-dehydroquinate dehydratase, irreversible (EC 4.2.1.10), encoded by ERR2221222.contigs.RAST.CDS.4521.
- 3-Dehydroshikimate + H+ + NADPH <=> NADP+ + Shikimate in the cytosol. shikimate dehydrogenase (EC 1.1.1.25), encoded by ERR2221222.contigs.RAST.CDS.57 or ERR2221222.contigs.RAST.CDS.4520.
- ATP + Shikimate => ADP + H+ + Shikimate 5-phosphate in the cytosol. shikimate kinase (EC 2.7.1.71), encoded by ERR2221222.contigs.RAST.CDS.1654 or ERR2221222.contigs.RAST.CDS.2306.
- Phosphoenolpyruvate + Shikimate 5-phosphate <=> 5-O-(1-Carboxyvinyl)-3-phosphoshikimate + phosphate in the cytosol. 3-phosphoshikimate 1-carboxyvinyltransferase (EC 2.5.1.19), encoded by ERR2221222.contigs.RAST.CDS.4885.
- 5-O-(1-Carboxyvinyl)-3-phosphoshikimate => chorismate + phosphate in the cytosol. chorismate synthase (EC 4.2.3.5), encoded by ERR2221222.contigs.RAST.CDS.3167.
- chorismate => Prephenate in the cytosol. chorismate mutase (EC 5.4.99.5), no gene assigned.
- L-Arogenate + Oxaloacetate <=> L-aspartate + Prephenate in the cytosol. L-arogenate:2-oxoglutarate aminotransferase (EC 2.6.1.57), encoded by ERR2221222.contigs.RAST.CDS.2646.
- H+ + Prephenate => CO2 + H2O + keto-phenylpyruvate in the cytosol. prephenate dehydratase (EC 4.2.1.51), encoded by ERR2221222.contigs.RAST.CDS.770.
- 2-Oxoglutarate + L-phenylalanine <=> L-glutamate + keto-phenylpyruvate in the cytosol. Phenylalanine Transaminase (EC 2.6.1.1, 2.6.1.42, 2.6.1.5, 2.6.1.57, 2.6.1.58, 2.6.1.9), encoded by ERR2221222.contigs.RAST.CDS.2646 or (ERR2221222.contigs.RAST.CDS.1140 and unknown gene).
- O2 + keto-phenylpyruvate => 2-Hydroxyphenylacetate + CO2 in the cytosol. Phenylpyruvate:Oxygen Oxidoreductase (Hydroxylating, Decarboxylating) (EC 1.13.11.27), encoded by ERR2221222.contigs.RAST.CDS.2823.
- ATP + CoA + phenylacetate => AMP + phenylacetyl-CoA(4-) + Diphosphate in the cytosol. Phenylacetate Coenzyme A Ligase (EC 6.2.1.30), no gene assigned.
- H2O + O2 + phenylacetyl-CoA(4-) => cis-dihydrodiol derivative of phenylacetyl-CoA in the cytosol. predicted multicomponent oxygenase/reductase subunit for phenylacetic acid degradation (EC 1.14.13.149), no gene assigned.
- CoA + cis-dihydrodiol derivative of phenylacetyl-CoA + H2O => Acetyl-CoA + 3-hydroxyadipyl-CoA in the cytosol. Beta-ketoadipyl-CoA thiolase (EC 2.3.1.16), no gene assigned.